L-kynurenine degradation in Sphaerotilus montanus

Class: Amino-acid degradation. Proteins placed by automatic annotation (unreviewed entries).

Sub-pathway: L-alanine and anthranilate from L-kynurenine
Step 1 of 1: kynureninase (EC 3.7.1.3). Genes: kynU (BDD16_003883, A0A7Y9R0F3)
  3-hydroxy-L-kynurenine + H2O = 3-hydroxyanthranilate + L-alanine + H(+) [RHEA:25143]
  L-kynurenine + H2O = anthranilate + L-alanine + H(+) [RHEA:16813]
